MapMan bin: secondary metabolism > phenylpropanoids > lignin biosynthesis > 4CL
Species: Physcomitrium patens
Database: MapMan bin assignment (MapMan 3, cosmoss V1.6)
Identifier: 16.2.1.3
Parent bin: secondary metabolism > phenylpropanoids > lignin biosynthesis

Genes assigned to this bin (14):
Pp1s12_59V6.1 Pp1s167_96V6.1 Pp1s185_66V6.1 Pp1s20_346V6.1 Pp1s356_35V6.1 Pp1s38_46V6.1 Pp1s398_15V6.1 Pp1s398_15V6.2 Pp1s40_30V6.1 Pp1s52_101V6.1 Pp1s61_296V6.1 Pp1s6_265V6.1 Pp1s6_265V6.2 Pp1s71_170V6.1
